Pathway: Carbon fixation pathways in prokaryotes - Caldisericum exile
KEGG pathway cex00720
Organism: Caldisericum exile (Prokaryotes > Bacteria > Caldisericota > Caldisericum)
The steps and any description are KEGG's general ones. This genome's genes are matched to them by orthology.
Class: Metabolism > Energy metabolism

Reactions
- Acetyl-CoA => Malonyl-CoA. ATP + Acetyl-CoA + HCO3- <=> ADP + Orthophosphate + Malonyl-CoA (R00742, EC 6.4.1.2). Catalysed by acetyl-CoA carboxylase, biotin carboxylase subunit: accC (CSE_14970); acetyl-CoA carboxylase carboxyl transferase subunit alpha: accA (CSE_14950); acetyl-CoA carboxylase carboxyl transferase subunit beta: accD (CSE_14940); acetyl-CoA carboxylase biotin carboxyl carrier protein: accB (CSE_14960).
- Acetyl-CoA => Pyruvate. 2 Reduced ferredoxin + Acetyl-CoA + CO2 + 2 H+ <=> 2 Oxidized ferredoxin + Pyruvate + CoA (R01196, EC 1.2.7.1, 1.2.7.11). Catalysed by pyruvate ferredoxin oxidoreductase alpha subunit: porA (CSE_06860); pyruvate ferredoxin oxidoreductase beta subunit: porB (CSE_06870); pyruvate ferredoxin oxidoreductase delta subunit: porD (CSE_06850); pyruvate ferredoxin oxidoreductase gamma subunit: porC (CSE_06840); 2-oxoglutarate/2-oxoacid ferredoxin oxidoreductase subunit alpha: korA (CSE_01850), korA (CSE_02130), korA (CSE_10170), korA (CSE_15800); 2-oxoglutarate/2-oxoacid ferredoxin oxidoreductase subunit beta: korB (CSE_01860), korB (CSE_02140), korB (CSE_10160), korB (CSE_15790).
- Pyruvate => Phosphoenolpyruvate. ATP + Pyruvate + Orthophosphate <=> AMP + Phosphoenolpyruvate + Diphosphate (R00206, EC 2.7.9.1). Catalysed by pyruvate, orthophosphate dikinase: ppdK (CSE_08340).
- Phosphoenolpyruvate => Oxaloacetate. Orthophosphate + Oxaloacetate <=> H2O + Phosphoenolpyruvate + CO2 (R00345, EC 4.1.1.31). Catalysed by phosphoenolpyruvate carboxylase: ppcA (CSE_13800).
- Succinate => Succinyl-CoA. ATP + Succinate + CoA <=> ADP + Orthophosphate + Succinyl-CoA (R00405, EC 6.2.1.5). Catalysed by succinyl-CoA synthetase alpha subunit: sucD (CSE_10190); succinyl-CoA synthetase beta subunit: sucC (CSE_10200).
- Succinyl-CoA => 2-Oxoglutarate. 2 Reduced ferredoxin + Succinyl-CoA + CO2 + 2 H+ <=> 2 Oxidized ferredoxin + 2-Oxoglutarate + CoA (R01197, EC 1.2.7.11, 1.2.7.3). Catalysed by 2-oxoglutarate/2-oxoacid ferredoxin oxidoreductase subunit alpha: korA; 2-oxoglutarate/2-oxoacid ferredoxin oxidoreductase subunit beta: korB; 2-oxoglutarate ferredoxin oxidoreductase subunit delta: korD (CSE_02120), korD (CSE_10180); 2-oxoglutarate ferredoxin oxidoreductase subunit gamma: korC (CSE_02150), korC (CSE_10150).
- Formate + Tetrahydrofolate => 10-Formyltetrahydrofolate. Tetrahydrofolate + Formate + ATP <=> ADP + Orthophosphate + 10-Formyltetrahydrofolate (R00943, EC 6.3.4.3). Catalysed by formate--tetrahydrofolate ligase: fhs (CSE_12860).
- 10-Formyltetrahydrofolate => 5,10-Methenyltetrahydrofolate. 5,10-Methenyltetrahydrofolate + H2O <=> 10-Formyltetrahydrofolate + H+ (R01655, EC 3.5.4.9). Catalysed by methylenetetrahydrofolate dehydrogenase (NADP+) / methenyltetrahydrofolate cyclohydrolase: folD (CSE_05530).
- 5,10-Methenyltetrahydrofolate => 5,10-Methylenetetrahydrofolate. 5,10-Methylenetetrahydrofolate + NADP+ <=> 5,10-Methenyltetrahydrofolate + NADPH (R01220, EC 1.5.1.5). Catalysed by methylenetetrahydrofolate dehydrogenase (NADP+) / methenyltetrahydrofolate cyclohydrolase: folD.
- Acetyl phosphate <=> Acetate. ATP + Acetate <=> ADP + Acetyl phosphate (R00315, EC 2.7.2.1). Catalysed by acetate kinase: ackA (CSE_03950).
